Exopolysaccharide biosynthesis - Campylobacter pinnipediorum
KEGG pathway cpin00543
Organism: Campylobacter pinnipediorum (Prokaryotes > Bacteria > Campylobacterota > Campylobacter)
Derived from the reference map by orthology, which does not show that the pathway is active here.
Class: Metabolism > Glycan biosynthesis and metabolism

## Genes
  CPIN18020_1546: membrane bound O-acyl transferase, MBOAT family [K19294]
  cysE (CPIN18020_0180): serine O-acetyltransferase [K00640; EC 2.3.1.30]
